Organism: Mycoplasmopsis gallinacea. Proteins placed by automatic annotation (unreviewed entries).

Member: glycine hydroxymethyltransferase (EC 2.1.2.1). Genes: MCYN0465 (NCTC10183_00725, A0A449A433)
  (6R)-5,10-methylene-5,6,7,8-tetrahydrofolate + glycine + H2O = (6S)-5,6,7,8-tetrahydrofolate + L-serine [RHEA:15481]
Member: methenyltetrahydrofolate cyclohydrolase (EC 3.5.4.9); methylenetetrahydrofolate dehydrogenase (NADP(+)) (EC 1.5.1.5). Genes: MCYN0549 (NCTC10183_00789, A0A449A427)
  (6R)-5,10-methenyltetrahydrofolate + H2O = (6R)-10-formyltetrahydrofolate + H(+) [RHEA:23700]
  (6R)-5,10-methylene-5,6,7,8-tetrahydrofolate + NADP(+) = (6R)-5,10-methenyltetrahydrofolate + NADPH [RHEA:22812]

Pathway: tetrahydrofolate interconversion (one-carbon metabolism) in Mycoplasmopsis gallinacea.
